Dioxin degradation - Antarcticirhabdus aurantiaca
KEGG pathway jav00621
Organism: Antarcticirhabdus aurantiaca (Prokaryotes > Bacteria > Alphaproteobacteria > Antarcticirhabdus)
Derived from the reference map by orthology, which does not show that the pathway is active here.
Class: Metabolism > Xenobiotics biodegradation and metabolism

## Reactions
  2-Hydroxymuconate <=> gamma-Oxalocrotonate (R03966, EC 5.3.2.6). Catalysed by 4-oxalocrotonate tautomerase: OXU80_26300.
